One subsystem of Lactobacillus sp. N54.MGS-719 (Tjmoutinho/Lactobacillus), a genome-scale metabolic model of Lactobacillus sp.: 3 reactions and 2 genes.
The model file names no subsystems; reactions are grouped by the subsystem or pathway that their identifiers have in BiGG, VMH, KEGG or MetaCyc, so a group may be only a fragment of its pathway.

1. ATP:riboflavin 5'-phosphotransferase, EC 2.7.1.26
   ATP + Riboflavin ⇌ ADP + FMN + H+  (cytosol)
   Genes: 1637512_._3_._peg_._1592 and 1637512_._3_._peg_._1592

2. ATP:FMN adenylyltransferase, EC 2.7.7.2
   ATP + FMN → PPi + FAD  (cytosol)
   Genes: 1637512_._3_._peg_._1592 and 1637512_._3_._peg_._1592

3. 5-amino-6-(D-ribitylamino)uracil butanedionetransferase, EC 2.5.1.78
   4--1-D-Ribitylamino-5-aminouracil + 3-4-dihydroxy-2-butanone4-phosphate ⇌ 2 H2O + Phosphate + H+ + 6-7-Dimethyl-8--1-D-ribityllumazine  (cytosol)
   Genes: 1637512_._3_._peg_._516

Subsystem: Riboflavin metabolism